Cyanoamino acid metabolism in unclassified Prevotella (metagenomic species pangenome msp_0549)
Subsystem of Gut microbiome atlas model msp_0549, a genome-scale metabolic model of unclassified Prevotella (metagenomic species pangenome msp_0549). It holds 5 reactions.
The model file names no subsystems; reactions are grouped by the subsystem or pathway that their identifiers have in BiGG, VMH, KEGG or MetaCyc, so a group may be only a fragment of its pathway.

- NH3 + L-Glutamate -> 2 H2O + H+ + 4-Amino-4-cyanobutanoic acid in the cytosol. gamma-Amino-gamma-cyanobutanoate aminohydrolase (EC 3.5.5.1), no gene assigned.
- H2O + (R)-Amygdalin -> D-Glucose + (R)-Prunasin in the cytosol. amygdalin beta-glucosidase (EC 3.2.1.117), no gene assigned.
- H2O + (R)-Prunasin -> D-Glucose + Mandelonitrile in the cytosol. (R)-Prunasin beta-D-glucohydrolase (EC 3.2.1.118), no gene assigned.
- NH3 + Alanine -> 2 H2O + H+ + alpha-Aminopropiononitrile in the cytosol. alpha-Aminopropiononitrile aminohydrolase (EC 3.5.5.1), no gene assigned.
- NH3 + L-Alanine -> 2 H2O + H+ + alpha-Aminopropiononitrile in the cytosol. nitrilase (EC 3.5.5.1), no gene assigned.